Organism: Gluconacetobacter azotocaptans. Proteins placed by automatic annotation (unreviewed entries).

Sub-pathway: menaquinol from 1,4-dihydroxy-2-naphthoate
Step 2 of 2: demethylmenaquinone methyltransferase (EC 2.1.1.163); 2-methoxy-6-polyprenyl-1,4-benzoquinol methylase (EC 2.1.1.201). Genes: ubiE (HLH34_11930, A0A7W4JTM9)
  a 2-demethylmenaquinol + S-adenosyl-L-methionine = a menaquinol + S-adenosyl-L-homocysteine + H(+) [RHEA:42640]
  a 2-methoxy-6-(all-trans-polyprenyl)benzene-1,4-diol + S-adenosyl-L-methionine = a 5-methoxy-2-methyl-3-(all-trans-polyprenyl)benzene-1,4-diol + S-adenosyl-L-homocysteine + H(+) [RHEA:28286]

Pathway: menaquinone biosynthesis (quinol/quinone metabolism) in Gluconacetobacter azotocaptans.
